Fatty acid beta-oxidation in Crotalus adamanteus

Class: Lipid metabolism. Proteins placed by automatic annotation (unreviewed entries).

Member: carnitine O-palmitoyltransferase (EC 2.3.1.21). Genes: J3S0G4, A0A0F7ZCI5
  (R)-carnitine + hexadecanoyl-CoA = O-hexadecanoyl-(R)-carnitine + CoA [RHEA:12661]
Member: enoyl-CoA hydratase (EC 4.2.1.17); long-chain-3-hydroxyacyl-CoA dehydrogenase (EC 1.1.1.211). Genes: A0A0F7Z4K5
  a (3S)-3-hydroxyacyl-CoA = a (2E)-enoyl-CoA + H2O [RHEA:16105]
  a 4-saturated-(3S)-3-hydroxyacyl-CoA = a (3E)-enoyl-CoA + H2O [RHEA:20724]
  (3S)-hydroxyhexadecanoyl-CoA + NAD(+) = 3-oxohexadecanoyl-CoA + NADH + H(+) [RHEA:31159]
  (3S)-hydroxydecanoyl-CoA + NAD(+) = 3-oxodecanoyl-CoA + NADH + H(+) [RHEA:31187]
  (3S)-hydroxyhexadecanoyl-CoA = (2E)-hexadecenoyl-CoA + H2O [RHEA:31163]
  (3S)-hydroxyoctanoyl-CoA + NAD(+) = 3-oxooctanoyl-CoA + NADH + H(+) [RHEA:31195]
  (3S)-hydroxytetradecanoyl-CoA + NAD(+) = 3-oxotetradecanoyl-CoA + NADH + H(+) [RHEA:31167]
  (3S)-3-hydroxydodecanoyl-CoA = (2E)-dodecenoyl-CoA + H2O [RHEA:31075]
  (3S)-3-hydroxydodecanoyl-CoA + NAD(+) = 3-oxododecanoyl-CoA + NADH + H(+) [RHEA:31179]
  (3S)-hydroxyoctanoyl-CoA = (2E)-octenoyl-CoA + H2O [RHEA:31199]
  a long-chain (3S)-3-hydroxy fatty acyl-CoA + NAD(+) = a long-chain 3-oxo-fatty acyl-CoA + NADH + H(+) [RHEA:52656]
  1'-[1,2-di-(9Z,12Z-octadecadienoyl)-sn-glycero-3-phospho]-3'-[1-(9Z,12Z-octadecadienoyl)-sn-glycero-3-phospho]-glycerol + (9Z,12Z)-octadecadienoyl-CoA = 1',3'-bis-[1,2-di-(9Z,12Z-octadecadienoyl)-sn-glycero-3-phospho]-glycerol + CoA [RHEA:43672]
  1'-[1,2-di-(9Z,12Z-octadecadienoyl)-sn-glycero-3-phospho]-3'-[1-(9Z,12Z-octadecadienoyl)-sn-glycero-3-phospho]-glycerol + hexadecanoyl-CoA = 1'-[1,2-di-(9Z,12Z-octadecadienoyl)-sn-glycero-3-phospho]-3'-[1-(9Z,12Z-octadecadienoyl)-2-hexadecanoyl-sn-glycero-3-phospho]-glycerol + CoA [RHEA:43680]
  1'-[1,2-di-(9Z,12Z-octadecadienoyl)-sn-glycero-3-phospho]-3'-[1-(9Z,12Z-octadecadienoyl)-sn-glycero-3-phospho]-glycerol + (9Z)-octadecenoyl-CoA = 1'-[1,2-di-(9Z,12Z-octadecadienoyl)-sn-glycero-3-phospho]-3'-[1-(9Z,12Z-octadecadienoyl)-2-(9Z-octadecenoyl)-sn-glycero-3-phospho]-glycerol + CoA [RHEA:43676]
Member: carnitine O-octanoyltransferase (EC 2.3.1.137). Genes: A0A0F7ZC71
  octanoyl-CoA + (R)-carnitine = O-octanoyl-(R)-carnitine + CoA [RHEA:17177]
  4,8-dimethylnonanoyl-CoA + (R)-carnitine = O-4,8-dimethylnonanoyl-(R)-carnitine + CoA [RHEA:44860]
Other members. Genes: J3S4U5
